A KEGG organism pathway
Organism: Pseudogulbenkiania sp. NH8B (Prokaryotes > Bacteria > Betaproteobacteria > Pseudogulbenkiania)
Derived from the reference map by orthology, which does not show that the pathway is active here.

## Reactions
  Trinitrotoluene => 4-Hydroxylamino-2,6-dinitrotoluene. Trinitrotoluene + 2 NADPH + 2 H+ <=> 4-Hydroxylamino-2,6-dinitrotoluene + 2 NADP+ + H2O (R08014, EC 1.-.-.-). Catalysed by N-ethylmaleimide reductase: NH8B_0872.
  Trinitrotoluene => 4-Hydroxylamino-2,6-dinitrotoluene. Trinitrotoluene + 2 NADH + 2 H+ <=> 4-Hydroxylamino-2,6-dinitrotoluene + 2 NAD+ + H2O (R08017, EC 1.-.-.-). Catalysed by N-ethylmaleimide reductase: NH8B_0872.
  Trinitrotoluene => 2-Hydroxylamino-4,6-dinitrotoluene. Trinitrotoluene + 2 NADH + 2 H+ <=> 2-Hydroxylamino-4,6-dinitrotoluene + 2 NAD+ + H2O (R08042, EC 1.-.-.-). Catalysed by N-ethylmaleimide reductase: NH8B_0872.
  2,4-Dinitrotoluene => 4-Methyl-5-nitrocatechol. 2,4-Dinitrotoluene + NADH + Oxygen + H+ <=> 4-Methyl-5-nitrocatechol + NAD+ + Nitrite (R09233, EC 1.14.12.24). Catalysed by naphthalene 1,2-dioxygenase ferredoxin component: NH8B_2003.

The pathway described above: Nitrotoluene degradation - Pseudogulbenkiania sp. NH8B
KEGG pathway pse00633
Class: Metabolism > Xenobiotics biodegradation and metabolism
